L-methionine biosynthesis via salvage pathway in Caballeronia temeraria

Class: Amino-acid biosynthesis. Proteins placed by automatic annotation (unreviewed entries).

Other members. Genes: AWB76_04482 (A0A158BNL1)
